# Naphthalene degradation - Microbacterium caowuchunii
KEGG pathway mcaw00626
Organism: Microbacterium caowuchunii (Prokaryotes > Bacteria > Actinomycetota > Microbacterium)
Projected from a reference pathway through KEGG orthologs, so not all of it need apply to this organism.
Class: Metabolism > Xenobiotics biodegradation and metabolism

[Reactions]
- 1-Hydroxymethylnaphthalene => 1-Naphthaldehyde. 1-Hydroxymethylnaphthalene + NAD+ <=> 1-Naphthaldehyde + NADH + H+ (R06917, EC 1.1.1.1). Catalysed by S-(hydroxymethyl)glutathione dehydrogenase / alcohol dehydrogenase: F6J84_00720; alcohol dehydrogenase, propanol-preferring: F6J84_09675.
- (2-Naphthyl)methanol => 2-Naphthaldehyde. (2-Naphthyl)methanol + NAD+ <=> 2-Naphthaldehyde + NADH + H+ (R06927, EC 1.1.1.1). Catalysed by S-(hydroxymethyl)glutathione dehydrogenase / alcohol dehydrogenase: F6J84_00720; alcohol dehydrogenase, propanol-preferring: F6J84_09675.
